# Oxidative phosphorylation - Macrococcus bovicus
KEGG pathway mboc00190
Organism: Macrococcus bovicus (Prokaryotes > Bacteria > Bacilli > Macrococcus)
Genes are placed on KEGG's reference pathway by orthology. The organism may not use every step.
Only part of this genome's gene assignments is listed here.
Class: Metabolism > Energy metabolism

## Reactions
Succinate + Quinone => Fumarate + Hydroquinone. Quinone + Succinate <=> Hydroquinone + Fumarate (R02164, EC 1.3.5.1). Catalysed by succinate dehydrogenase flavoprotein subunit: sdhA (QSV55_07475); succinate dehydrogenase iron-sulfur subunit: sdhB (QSV55_07470); succinate dehydrogenase cytochrome b subunit: QSV55_07480.

## Other genes on the map
QSV55_08710: RNA degradosome polyphosphate kinase [K00937; EC 2.7.4.1]
atpB (QSV55_10135): F-type H+-transporting ATPase subunit a [K02108]
atpE (QSV55_10130): F-type H+-transporting ATPase subunit c [K02110]
atpA (QSV55_10115): F-type H+/Na+-transporting ATPase subunit alpha [K02111; EC 7.1.2.2, 7.2.2.1]
atpD (QSV55_10105): F-type H+/Na+-transporting ATPase subunit beta [K02112; EC 7.1.2.2, 7.2.2.1]
QSV55_10100: F0F1 ATP synthase subunit epsilon [K02114]
atpG (QSV55_10110): F-type H+-transporting ATPase subunit gamma [K02115]
cyoE (QSV55_04405): heme o synthase [K02257; EC 2.5.1.141]
QSV55_04400: heme A synthase [K02259; EC 1.17.99.9]
QSV55_04420: cytochrome c oxidase subunit 3 [K02276; EC 7.1.1.9]

## Modules complete in this genome
Cytochrome c oxidase, prokaryotes (M00155)
F-type ATPase, prokaryotes and chloroplasts (M00157)
